One subsystem of Path2Models BMID000000140616, a genome-scale metabolic model of Sulfobacillus acidophilus (strain ATCC 700253 / DSM 10332 / NAL): 12 reactions and 19 genes.
The model assigns no subsystems; reactions are grouped by the KEGG pathway of their KEGG reaction, so a group may be only a fragment of its pathway. Arrows are two-way because the pipeline did not curate directions.

- H(+) + 5'-S-methyl-5'-thioadenosine + spermine(4+) ⇌ spermidine(3+) + S-adenosylmethioninaminium in the intracellular. S-adenosylmethioninamine:spermidine 3-aminopropyltransferase (EC 2.5.1.16, 2.5.1.22), encoded by Sulac_1936 or Sulac_3468.
- H2O + acryloyl-CoA(4-) ⇌ 3-hydroxypropanoyl-CoA(4-) in the intracellular. 3-Hydroxypropionyl-CoA hydro-lyase (EC 4.2.1.116, 4.2.1.17), encoded by Sulac_2952 or Sulac_3310.
- H(+) + diphosphate(3-) + AMP + (R)-pantothenate ⇌ beta-alanine zwitterion + ATP + (R)-pantoate in the intracellular. (R)-Pantoate:beta-alanine ligase (AMP-forming) (EC 6.3.2.1), encoded by Sulac_1767 or MetaCyc_GHYT_1815_MONOMER.
- 3-oxopropanoate + L-glutamate ⇌ beta-alanine zwitterion + 2-oxoglutarate in the intracellular. beta-alanine:2-oxoglutarate aminotransferase (EC 2.6.1.19, 2.6.1.55), encoded by Sulac_2495 or MetaCyc_GHYT_2110_MONOMER.
- H(+) + L-aspartate(1-) ⇌ CO(2) + beta-alanine zwitterion in the intracellular. L-aspartate 1-carboxy-lyase (beta-alanine-forming) (EC 4.1.1.11, 4.1.1.15), encoded by Sulac_1871 or Sulac_2700 or Sulac_3173.
- 3-oxopropanoate + L-alanine zwitterion ⇌ beta-alanine zwitterion + pyruvate in the intracellular. L-Alanine:3-oxopropanoate aminotransferase (EC 2.6.1.18), encoded by Sulac_2495.
- 2 H(+) + H2O + N-carbamoyl-beta-alaninate ⇌ CO(2) + beta-alanine zwitterion + NH4(+) in the intracellular. N-Carbamoyl-beta-alanine amidohydrolase (EC 3.5.1.6), encoded by MetaCyc_GHYT_2382_MONOMER.
- CoA + 3-oxopropanoate + NAD(+) ⇌ NADH(2-) + CO(2) + acetyl-CoA(4-) in the intracellular. 3-Oxopropanoate:NAD+ oxidoreductase (decarboxylating, CoA-acetylating) (EC 1.2.1.-, 1.2.1.18, 1.2.1.27), encoded by Sulac_2494 or MetaCyc_GHYT_2540_MONOMER.
- CO(2) + acetyl-CoA(4-) + NADPH ⇌ CoA + 3-oxopropanoate + NADP(+) in the intracellular. 3-Oxopropanoate:NADP+ oxidoreductase (decarboxylating, CoA-acetylating) (EC 1.2.1.-, 1.2.1.18), encoded by Sulac_2494.
- H(+) + uracil + NADPH ⇌ NADP(+) + 5,6-dihydrouracil in the intracellular. 5,6-Dihydrouracil:NADP+ oxidoreductase (EC 1.3.1.1, 1.3.1.2), encoded by MetaCyc_GHYT_2379_MONOMER.
- H2O + 5,6-dihydrouracil ⇌ H(+) + N-carbamoyl-beta-alaninate in the intracellular. 5,6-Dihydrouracil amidohydrolase (EC 3.5.2.2), encoded by Sulac_2332 or MetaCyc_GHYT_440_MONOMER or MetaCyc_GHYT_2378_MONOMER.
- H2O + 4-ammoniobutanal + NAD(+) ⇌ 2 H(+) + NADH(2-) + 4-aminobutanoate in the intracellular. 4-aminobutanal:NAD+ 1-oxidoreductase (EC 1.2.1.-, 1.2.1.19, 1.2.1.3), encoded by MetaCyc_GHYT_930_MONOMER.

Subsystem: beta-Alanine metabolism